Fatty acid biosynthesis in Mycolicibacterium brisbanense

Class: Lipid metabolism. Proteins placed by automatic annotation (unreviewed entries).

Other members. Genes: acpP (RMCB_5567, A0A100W4I0), RMCB_0875 (A0A117I4E6)
